Organism: Desulfobacter latus. Proteins placed by automatic annotation (unreviewed entries).

Sub-pathway: 7,8-dihydroneopterin triphosphate from GTP
Step 1 of 1: GTP cyclohydrolase I (EC 3.5.4.16). Genes: folE2 (HXW94_13650, A0A850T108)
  GTP + H2O = 7,8-dihydroneopterin 3'-triphosphate + formate + H(+) [RHEA:17473]

Pathway: 7,8-dihydroneopterin triphosphate biosynthesis (cofactor biosynthesis) in Desulfobacter latus.
